# Toluene degradation - Mycobacterium florentinum
KEGG pathway mfj00623
Organism: Mycobacterium florentinum (Prokaryotes > Bacteria > Actinomycetota > Mycobacterium)
Genes are placed on KEGG's reference pathway by orthology. The organism may not use every step.
Class: Metabolism > Xenobiotics biodegradation and metabolism

## Reactions
* Toluene => Benzyl alcohol. Benzyl alcohol + 2 Oxidized ferredoxin + H2O <=> Toluene + Oxygen + 2 Reduced ferredoxin + 2 H+ (R02550, EC 1.14.13.-). Catalysed by toluene monooxygenase system protein A: MFLOJ_53300; toluene monooxygenase system protein B: MFLOJ_53290; toluene monooxygenase system protein D: MFLOJ_53270; toluene monooxygenase system protein E: MFLOJ_53260.
* Toluene => 3-Cresol. Toluene + Oxygen + NADPH + H+ <=> 3-Cresol + NADP+ + H2O (R03562, EC 1.14.13.-). Catalysed by toluene monooxygenase system protein A: MFLOJ_53300; toluene monooxygenase system protein B: MFLOJ_53290; toluene monooxygenase system protein D: MFLOJ_53270; toluene monooxygenase system protein E: MFLOJ_53260.
* Toluene => 4-Cresol. Toluene + NADH + H+ + Oxygen <=> 4-Cresol + NAD+ + H2O (R05666, EC 1.14.13.236). Catalysed by toluene monooxygenase system protein A: MFLOJ_53300; toluene monooxygenase system protein B: MFLOJ_53290; toluene monooxygenase system protein D: MFLOJ_53270; toluene monooxygenase system protein E: MFLOJ_53260.
* 3-Chloro-2-methyldienelactone => 3-Chloro-2-methylmaleylacetate. 3-Chloro-2-methyldienelactone + H2O <=> 3-Chloro-2-methylmaleylacetate (R09220, EC 3.1.1.45). Catalysed by carboxymethylenebutenolidase: MFLOJ_02820, MFLOJ_05630, MFLOJ_14750, MFLOJ_47000, MFLOJ_51790.
* 2-Chloro-5-methyl-cis-dienelactone => 2-Chloro-5-methylmaleylacetate. 2-Chloro-5-methyl-cis-dienelactone + H2O <=> 2-Chloro-5-methylmaleylacetate (R09222, EC 3.1.1.45). Catalysed by carboxymethylenebutenolidase: MFLOJ_02820, MFLOJ_05630, MFLOJ_14750, MFLOJ_47000, MFLOJ_51790.
